7-cyano-7-deazaguanine biosynthesis in Flavilitoribacter nigricans DSM 23189 = NBRC 102662

Class: Purine metabolism. Proteins placed by automatic annotation (unreviewed entries).

Member: 6-carboxytetrahydropterin synthase (EC 4.1.2.50). Genes: CRP01_24610 (A0A2D0N5Z1), CRP01_24240 (A0A2D0N7C6)
  7,8-dihydroneopterin 3'-triphosphate + H2O = 6-carboxy-5,6,7,8-tetrahydropterin + triphosphate + acetaldehyde + 2 H(+) [RHEA:27966]
Member: 7-carboxy-7-deazaguanine synthase (EC 4.3.99.3). Genes: queE (CRP01_37860, A0A2D0MZL2)
  6-carboxy-5,6,7,8-tetrahydropterin + H(+) = 7-carboxy-7-carbaguanine + NH4(+) [RHEA:27974]
